A KEGG organism pathway
Organism: Komagataeibacter saccharivorans (Prokaryotes > Bacteria > Alphaproteobacteria > Komagataeibacter)
The steps and any description are KEGG's general ones. This genome's genes are matched to them by orthology.

[Reactions]
alpha-Aminopropiononitrile => Alanine. alpha-Aminopropiononitrile + 2 H2O <=> Alanine + Ammonia (R03542, EC 3.5.5.1). Catalysed by nitrilase: nitA (CD178_03255).
gamma-Amino-gamma-cyanobutanoate => Glutamate. gamma-Amino-gamma-cyanobutanoate + 2 H2O <=> Glutamate + Ammonia (R01887, EC 3.5.5.1). Catalysed by nitrilase: nitA.
L-Asparagine => L-Aspartate. L-Asparagine + H2O <=> L-Aspartate + Ammonia (R00485, EC 3.5.1.1). Catalysed by L-asparaginase: ansA_1 (CD178_01687), ansA_2 (CD178_01750).
3-Cyano-L-alanine => gamma-Glutamyl-beta-cyanoalanine. 3-Cyano-L-alanine + L-Glutamate <=> gamma-Glutamyl-beta-cyanoalanine + H2O (R03970, EC 2.3.2.2). Catalysed by gamma-glutamyltranspeptidase / glutathione hydrolase: ggt_1 (CD178_00610), ggt_2 (CD178_01778).
3-Aminopropiononitrile => gamma-Glutamyl-beta-aminopropiononitrile. 3-Aminopropiononitrile + L-Glutamate <=> gamma-Glutamyl-beta-aminopropiononitrile + H2O (R03971, EC 2.3.2.2). Catalysed by gamma-glutamyltranspeptidase / glutathione hydrolase: ggt_1, ggt_2.
Dhurrin => (S)-4-Hydroxymandelonitrile. Dhurrin + H2O <=> (S)-4-Hydroxymandelonitrile + beta-D-Glucose (R10035, EC 3.2.1.21). Catalysed by beta-glucosidase: bglB_1 (CD178_00696), bglB_2 (CD178_02452).
Glycine <=> L-Serine. 5,10-Methylenetetrahydrofolate + Glycine + H2O <=> Tetrahydrofolate + L-Serine (R00945, EC 2.1.2.1). Catalysed by glycine hydroxymethyltransferase: glyA2_1 (CD178_02347), glyA2_2 (CD178_02810).
Prunasin => Mandelonitrile. Prunasin + H2O <=> Mandelonitrile + D-Glucose (R02558, EC 3.2.1.21). Catalysed by beta-glucosidase: bglB_1, bglB_2.
Amygdalin => Prunasin. Prunasin + D-Glucose <=> Amygdalin + H2O (R02985, EC 3.2.1.21). Catalysed by beta-glucosidase: bglB_1, bglB_2.
Lotaustralin => (2R)-2-Hydroxy-2-methylbutanenitrile. Lotaustralin + H2O <=> (2R)-2-Hydroxy-2-methylbutanenitrile + beta-D-Glucose (R10039, EC 3.2.1.21). Catalysed by beta-glucosidase: bglB_1, bglB_2.
Linamarin => Acetone cyanohydrin. Linamarin + H2O <=> Acetone cyanohydrin + beta-D-Glucose (R10040, EC 3.2.1.21). Catalysed by beta-glucosidase: bglB_1, bglB_2.

This pathway is Cyanoamino acid metabolism - Komagataeibacter saccharivorans.
KEGG pathway ksc00460
Class: Metabolism > Metabolism of other amino acids
